EMBL GEMs Bartonella rattimassiliensis 15908: Alternate Carbon Metabolism
Organism: Bartonella rattimassiliensis 15908
23 reactions and 14 genes.
The model file names no subsystems; reactions are grouped by the subsystem or pathway that their identifiers have in BiGG, VMH, KEGG or MetaCyc, so a group may be only a fragment of its pathway.

reaction | equation | compartment | EC | gene rule | PMID
Arabinose-5-phosphate isomerase | D-Ribulose 5-phosphate <-> D-Arabinose 5-phosphate | cytosol | 5.3.1.13 | WP_007347695.1 | -
Acetate-CoA ligase (ADP-forming) | ATP + CoA + Propionate (n-C3:0) -> ADP + Phosphate + Propanoyl-CoA | cytosol | 6.2.1.13 | WP_007346462.1 | -
Pyruvate synthase | 2-Oxobutanoate + CoA + Ferredoxin (oxidized form 4:2) <-> CO2 + H+ + Propanoyl-CoA + Ferredoxin (reduced form 4:2) | cytosol | - | - | -
L-fucose isomerase | D Arabinose <-> D-Ribulose | cytosol | 5.3.1.3 | WP_007347353.1 | -
Arginine deiminase | L-Arginine + H2O -> L-Citrulline + Ammonium | cytosol | 3.5.3.6 | - | -
6-phospho-beta-glucosidase | H2O + 6pgg c -> D-Glucose 6-phosphate + D-Glucose | cytosol | - | - | -
Phosphoglucomutase | D-Glucose 1-phosphate <-> D-Glucose 6-phosphate | cytosol | 5.4.2.5 | WP_007346945.1 | -
3,5-cyclic-nucleotide phosphodiesterase | H2O + Cyclic diguanosine monophosphate -> H+ + 5-Phosphoguanylyl(3->5)guanosine | cytosol | - | WP_007346789.1 or WP_007346941.1 or WP_007346976.1 or WP_007347004.1 | -
2-dehydro-3-deoxygluconokinase | 2-Dehydro-3-deoxy-D-gluconate + ATP -> 2-Dehydro-3-deoxy-D-gluconate 6-phosphate + ADP + H+ | cytosol | 2.7.1.45 | - | -
2,4-dihydroxyhept-2-ene-1,7-dioic acid aldolase | 2,4-Dihydroxyhept-2-enedioate -> Pyruvate + Succinic semialdehyde | cytosol | 4.1.2.52 | - | -
Beta-fructofuranosidase | H2O + Sucrose 6-phosphate -> D-Fructose + D-Glucose 6-phosphate | cytosol | 3.2.1.26 | - | -
Hexokinase (D-fructose:ATP) | ATP + D-Fructose -> ADP + D-Fructose 6-phosphate + H+ | cytosol | 2.7.1.4 | - | -
Fructose-1-phosphate kinase | ATP + D-Fructose 1-phosphate -> ADP + D-Fructose 1,6-bisphosphate + H+ | cytosol | 2.7.1.56 | - | -
Glycerol-2-phosphate phosphatase | Glycerol 2-phosphate + H2O -> Glycerol + Phosphate | cytosol | 3.1.3.19 | WP_007346425.1 | -
Glycerol-3-phosphate dehydrogenase (NADP) | Glycerol 3-phosphate + NADP+ <-> Dihydroxyacetone phosphate + H+ + NADPH | cytosol | 1.1.1.94 | WP_007347380.1 | -
Glycolate oxidase | 2-Demethylmenaquinone 8 + Glycolate -> 2-Demethylmenaquinol 8 + Glyoxylate | cytosol | - | - | -
2-methylcitrate dehydratase | 2-Methylcitrate -> Cis-2-Methylaconitate + H2O | cytosol | 4.2.1.79 | - | -
2-methylisocitrate dehydratase | Cis-2-Methylaconitate + H2O <-> Methylisocitrate | cytosol | 4.2.1.99 | WP_007347370.1 | -
Phosphopentomutase | Alpha-D-Ribose 1-phosphate <-> Alpha-D-Ribose 5-phosphate | cytosol | 5.4.2, 5.4.2.2, 5.4.2.7 | WP_007347466.1 | -
Gamma-glutamyl-gamma aminobutyric acid dehydrogenase | Gamma-glutamyl-gamma-butyraldehyde + H2O + NADP+ <-> Gamma-glutamyl-gamma aminobutyric acid + 2 H+ + NADPH | cytosol | 1.2.1.- | - | -
Gamma-glutamyl-gamma-aminobutyric acid hydrolase | Gamma-glutamyl-gamma aminobutyric acid + H2O -> 4-Aminobutanoate + L-Glutamate | cytosol | 3.5.1.94 | - | -
Gamma glutamyl putrescine synthase | ATP + L-Glutamate + Putrescine -> ADP + Gamma-glutamyl-putrescine + H+ + Phosphate | cytosol | 6.3.1.11 | WP_007347951.1 | -
Gamma glutamyl putrescine oxidase | Gamma-glutamyl-putrescine + H2O + O2 -> Gamma-glutamyl-gamma-butyraldehyde + Hydrogen peroxide + Ammonium | cytosol | - | WP_007347952.1 | -

Genes: WP_007347695.1, WP_007346462.1, WP_007347353.1, WP_007346789.1, WP_007346941.1, WP_007346976.1, WP_007347004.1, WP_007346425.1, WP_007347380.1, WP_007347952.1, WP_007347951.1, WP_007347370.1, WP_007346945.1, WP_007347466.1